Cellular respiration > oxidative phosphorylation > ATP synthase complex > peripheral MF1 subcomplex > subunit gamma
Lactuca sativa, MapMan bin assignment (PLAZA 5.0)

Identifier: 2.4.6.2.3
Parent bin: Cellular respiration > oxidative phosphorylation > ATP synthase complex > peripheral MF1 subcomplex

Genes assigned to this bin (1):
- Lsat_1_v5_gn_8_121700
